1433513.3 (emmamglass/ProbioticsAndWomensHealth): Inositol phosphate metabolism
Organism: Streptococcus gwangjuensis
3 reactions and 2 genes.
The model file names no subsystems; reactions are grouped by the subsystem or pathway that their identifiers have in BiGG, VMH, KEGG or MetaCyc, so a group may be only a fragment of its pathway.
Identifiers like liv:LIV_1702 are KEGG genes, often of other species, which seem to stand in for this genome's matching genes.

- scyllo-Inositol + NADP <=> 2-Inosose + NADPH + H+ in the cytosol. scyllo-inositol:NADP+ oxidoreductase (EC 1.1.1.-, 1.1.1.371), encoded by liv:LIV_1702.
- Inositol 1-phosphate + H2O => L-Inositol + Phosphate in the cytosol. 1D-myo-Inositol 1-phosphate phosphohydrolase (EC 3.1.3.25), encoded by sgw:D7D53_05420.
- Inositol 4-phosphate + H2O => Phosphate + L-Inositol in the cytosol. 1D-myo-Inositol 4-phosphate phosphohydrolase (EC 3.1.3.25), encoded by sgw:D7D53_05420.